Gamma-glutamyl cycle

Organism: Citrus clementina
Source: Plant Reactome R-CCL-1119342

Inferred computationally, by protein orthology, from the curated rice pathway; names of forms and residue numbers follow that pathway's proteins.

Parent pathway: Cofactor biosyntheses

Steps (the source gives no order):

Reaction 1: 5-oxoprolinase (ATP-hydrolysing)
OPRO + H2O + ATP → L-Glu + Pi + ADP
Takes place in: cytosol
Catalyst: LOC18048732, 5-oxoprolinase (ATP-hydrolyzing) activity (EC 3.5.2.9)
Where:
  OPRO = 5-oxo-L-prolinate
  L-Glu = L-glutamate(1-)

Reaction 2: glutathione synthetase
gGluCys + ATP + Gly → GSH + Pi + ADP
Takes place in: cytosol
Catalyst: LOC18043127, glutathione synthase activity (EC 6.3.2.3)
Where:
  gGluCys = L-gamma-glutamyl-L-cysteinate(1-)
  Gly = glycine zwitterion
  GSH = glutathionate(1-)

Members (2): LOC18043127, LOC18048732